# Flagellar assembly - Acetobacter ghanensis
KEGG pathway aghn02040
Organism: Acetobacter ghanensis (Prokaryotes > Bacteria > Alphaproteobacteria > Acetobacter)
Projected from a reference pathway through KEGG orthologs, so not all of it need apply to this organism.
Only part of this genome's gene assignments is listed here.
Class: Cellular Processes > Cell motility

[Genes]
- rpoD (AGA_1454): RNA polymerase primary sigma factor [K03086]
